Organism: Vitis vinifera
Source: GrapeCyc enzyme list, placed on PMN pathways by enzyme name (computationally predicted pathway/genome database)

Steps:
1. UDP-α-D-glucose + a 1,3-β-D-glucan => a 1,3-β-D-glucan + UDP (EC 2.4.1.34)
   enzyme: callose synthase, encoded by Vitvi12g04069, Vitvi03g01077, Vitvi13g00926, Vitvi10g00462, Vitvi15g04091, Vitvi15g04092, Vitvi19g01281, Vitvi13g01828, Vitvi14g04427, Vitvi04g04480, Vitvi14g00845, Vitvi11g04250, Vitvi12g00056, Vitvi06g00113, Vitvi06g00121, Vitvi04g01689, Vitvi17g01006, Vitvi16g04286

Genes (18): Vitvi12g04069, Vitvi03g01077, Vitvi13g00926, Vitvi10g00462, Vitvi15g04091, Vitvi15g04092, Vitvi19g01281, Vitvi13g01828, Vitvi14g04427, Vitvi04g04480, Vitvi14g00845, Vitvi11g04250, Vitvi12g00056, Vitvi06g00113, Vitvi06g00121, Vitvi04g01689, Vitvi17g01006, Vitvi16g04286

Pathway name: 1,3-β-D-glucan biosynthesis

Identifier: PWY-6773
Synonyms: callose biosynthesis
Pathway class: Polysaccharide Biosynthesis
Evidence in the reference record: computational

Summary (from the reference record of this pathway):
Cell walls of higher plants contain callose, which is a linear homopolysaccharide made up a 1,3-β-D-glucan with β-1,6 branches. Callose plays an important role in many processes associated with plant development and in response to environmental stimuli in the form of abiotic and biotic stresses. Callose is also a transitory component of cell plate involved in the formation of new walls during cell division. It is a structural component of plasmodesmatal canals, and is also found in developing cell walls of fibre cells and cotton seed hairs [PMID 19410266]. The source for the sugar units for callose biosynthesis is UDP-D-glucose, and the main enzyme in callose biosynthesis is callose synthase. The molecular mechanism underlying callose biosynthesis is still poorly understood. Molecular studies have revealed a set of genes in Arabidopsis genome that catalyze and degrade callose [PMID 19286936]. 12 glucan synthase like (GSL) genes appear to be involved in male gametogenesis in Arabidopsis [PMID 18315544]. Two genes, GSL1 and GSL5, are also known to play a role in pollen development and fertility [PMID 16021399]. Callose is degraded by β-1,3-glucanases [PMID 11785931]. See [PMID 19816126] for a review.
